Organism: Collinsella aerofaciens C11, genome GCF_003856815.1 (Actinomycetota); 9 of 10 orthologous groups of one pathway present.

- PyrB, Asparta (COG0540; Hte carbamoyltransferase, catalytic subunit): CV096_RS04510 (WP_035138537.1, 314 aa)
- AllB, Dihydroorotase (COG0044; EC 3.5.2.3): CV096_RS02810 (WP_117773385.1, 455 aa), CV096_RS04515 (WP_124786147.1, 429 aa)
  (S)-dihydroorotate + H2O = N-carbamoyl-L-aspartate + H(+)
- PyrD, Dihydroorotate dehydrogenase (COG0167; EC 1.3.5.2): CV096_RS04525 (WP_022094721.1, 307 aa)
  (S)-dihydroorotate + a quinone = orotate + a quinol
- PyrE, Orotate phosphoribosyltransferase (COG0461; EC 2.4.2.10): CV096_RS00615 (WP_117839940.1, 226 aa)
  orotidine 5'-phosphate + diphosphate = orotate + 5-phospho-alpha-D-ribose 1-diphosphate
- PyrF, Orotidine-5'-phosphate decarboxylase (COG0284; EC 4.1.1.23): CV096_RS04530 (WP_124786148.1, 238 aa)
  orotidine 5'-phosphate + H(+) = UMP + CO2
- Adk, Adenylate kinase (COG0563; EC 2.7.4.3): CV096_RS02880 (WP_124786012.1, 208 aa)
  AMP + ATP = 2 ADP
- PyrH, Uridylate kinase (COG0528; EC 2.7.4.22): CV096_RS04440 (WP_040359955.1, 240 aa)
  UMP + ATP = UDP + ADP
- Ndk, Nucleoside diphosphate kinase (COG0105; EC 2.7.4.6): CV096_RS06215 (WP_276330389.1, 132 aa)
  (1) a ribonucleoside 5'-diphosphate + ATP = a ribonucleoside 5'-triphosphate + ADP. (2) a 2'-deoxyribonucleoside 5'-diphosphate + ATP = a 2'-deoxyribonucleoside 5'-triphosphate + ADP
- PyrG, CTP synthase (UTP-ammonia lyase) (COG0504; EC 6.3.4.2): CV096_RS06420 (WP_055252564.1, 553 aa)
  UTP + L-glutamine + ATP + H2O = CTP + L-glutamate + ADP + phosphate + 2 H(+)
Not found in this genome: PyrC (COG0418)

Pathway or system: Pyrimidine biosynthesis.
